Organism: Saccharomyces arboricola H-6. Proteins placed by automatic annotation (unreviewed entries).

Sub-pathway: AMP from adenine
Step 1 of 1: adenine phosphoribosyltransferase (EC 2.4.2.7). Genes: SU7_2476 (J8LK64)
  AMP + diphosphate = 5-phospho-alpha-D-ribose 1-diphosphate + adenine [RHEA:16609]

Sub-pathway: AMP from adenosine
Step 1 of 1: adenosine kinase (EC 2.7.1.20). Genes: SU7_1879 (J8Q674)
  adenosine + ATP = AMP + ADP + H(+) [RHEA:20824]

Pathway: AMP biosynthesis via salvage pathway (purine metabolism) in Saccharomyces arboricola H-6.
